Methionine Metabolism in Rhizobium rhizogenes NBRC 13257
Subsystem of EMBL GEMs Rhizobium rhizogenes NBRC 13257, a genome-scale metabolic model of Rhizobium rhizogenes NBRC 13257. It holds 21 reactions and 19 genes.
The model file names no subsystems; reactions are grouped by the subsystem or pathway that their identifiers have in BiGG, VMH, KEGG or MetaCyc, so a group may be only a fragment of its pathway.

1. Homoserine O trans acetylase (HSERTA), EC 2.3.1.31
   Acetyl-CoA + L-Homoserine <-> CoA + O Acetyl L homoserine  (cytosol)
   Genes: WP_007692720.1 or WP_042471379.1

2. O acetylhomoserine  thiol  lyase (AHSERL2), EC 2.5.1.49
   Hydrogen sulfide + O Acetyl L homoserine -> Acetate + H+ + L-Homocysteine  (cytosol)
   Genes: WP_007692720.1 or WP_012650417.1

3. Adenosylhomocysteinase (AHCi), EC 3.3.1.1
   S-Adenosyl-L-homocysteine + H2O <-> Adenosine + L-Homocysteine  (cytosol)
   Genes: WP_007698591.1 or WP_034520370.1

4. Homocysteine S-methyltransferase (HCYSMT), EC 2.1.1.10
   S-Adenosyl-L-methionine + L-Homocysteine -> S-Adenosyl-L-homocysteine + H+ + L-Methionine  (cytosol)
   Genes: WP_015917935.1

5. S-adenosylhomocysteine nucleosidase (AHCYSNS), EC 3.2.2.9
   S-Adenosyl-L-homocysteine + H2O -> Adenine + S-Ribosyl-L-homocysteine  (cytosol)
   Genes: WP_012650843.1

6. Cytosine 5 methyltransferase (CYTOM), EC 2.1.1.37
   S-Adenosyl-L-methionine + Cytosine <-> S-Adenosyl-L-homocysteine + H+ + 5-Methylcytosine  (cytosol)

7. Methionine adenosyltransferase (METAT), EC 2.5.1.6
   ATP + H2O + L-Methionine -> S-Adenosyl-L-methionine + Phosphate + Diphosphate  (cytosol)
   Genes: WP_007695411.1

8. Methionine g lyase (METGL), EC 4.4.1.11
   H2O + L-Methionine -> 2-Oxobutanoate + Ammonium + Methanethiol  (cytosol)
   Genes: WP_012650417.1 or WP_042476723.1

9. Methionine oxidation (spontaneous) (METOX1s)
   Hydrogen peroxide + L-Methionine -> H2O + L-Methionine Sulfoxide  (cytosol)
   Genes: none (spontaneous)

10. L-methionine-S-oxide reductase (METSOXR1), EC 1.8.4.14
   L-Methionine Sulfoxide + Reduced thioredoxin -> H2O + L-Methionine + Oxidized thioredoxin  (cytosol)
   Genes: WP_007694913.1 or WP_042470077.1 or WP_042476080.1 or (WP_007698608.1 and WP_042476080.1)

11. Methionine oxidation 2 (spontaneous) (METOX2s)
   Hydrogen peroxide + L-Methionine -> H2O + L-methionine-R-sulfoxide  (cytosol)
   Genes: none (spontaneous)

12. L-methionine-R-sulfoxide reductase (METSOXR2), EC 1.8.4.14
   L-methionine-R-sulfoxide + Reduced thioredoxin -> H2O + L-Methionine + Oxidized thioredoxin  (cytosol)
   Genes: WP_042470077.1

13. Methionine synthase (METS), EC 2.1.1.13
   5-Methyltetrahydrofolate + L-Homocysteine -> H+ + L-Methionine + 5,6,7,8-Tetrahydrofolate  (cytosol)
   Genes: WP_012651711.1 or WP_034517931.1 or WP_042469790.1 or WP_042472851.1

14. METS (METS_1), EC 2.1.1.13
   5-Methyltetrahydrofolate + L-Homocysteine -> L-Methionine + 5,6,7,8-Tetrahydrofolate  (cytosol)
   Genes: WP_034517931.1 or WP_042472851.1

15. Metb1 (METB1), EC 2.5.1.48
   L-Cysteine + O Acetyl L homoserine -> Acetate + L-Cystathionine + H+  (cytosol)
   Genes: WP_012650417.1

16. Cystathionine g lyase (CYSTGL), EC 4.4.1.1
   L-Cystathionine + H2O -> 2-Oxobutanoate + L-Cysteine + Ammonium  (cytosol)
   Genes: WP_012650417.1

17. O-succinylhomoserine lyase (L-cysteine) (SHSL1), EC 2.5.1.48
   L-Cysteine + O-Succinyl-L-homoserine -> L-Cystathionine + H+ + Succinate  (cytosol)
   Genes: WP_007692720.1 or WP_012650417.1

18. Cystathionine b-lyase (CYSTL), EC 4.4.1.8
   L-Cystathionine + H2O -> L-Homocysteine + Ammonium + Pyruvate  (cytosol)
   Genes: WP_007692720.1 or WP_012651349.1

19. Homoserine O-succinyltransferase (HSST), EC 2.3.1.46
   L-Homoserine + Succinyl-CoA -> CoA + O-Succinyl-L-homoserine  (cytosol)
   Genes: WP_042471379.1

20. O-succinylhomoserine lyase (H2S) (SHSL2r), EC 2.5.1.48
   Hydrogen sulfide + O-Succinyl-L-homoserine -> H+ + L-Homocysteine + Succinate  (cytosol)
   Genes: WP_007692720.1 or WP_012650417.1

21. O succinylhomoserine lyase  elimination   reversible (SHSL4r), EC 4.2.99.9
   H2O + O-Succinyl-L-homoserine -> 2-Oxobutanoate + H+ + Ammonium + Succinate  (cytosol)
   Genes: WP_012650417.1 or WP_042472813.1